Organism: Saccharum spontaneum
Source: MapMan bin assignment (PLAZA 5.0)

Genes assigned to this bin (3):
- Sspon.03G0033420-1B
- Sspon.03G0033420-1P
- Sspon.03G0033420-2C

MapMan bin: Photosynthesis > photophosphorylation > photosystem II > photosynthetic acclimation > regulatory phosphorylation > phosphatase (PPH1/TAP38)
Identifier: 1.1.1.5.1.3
Parent bin: Photosynthesis > photophosphorylation > photosystem II > photosynthetic acclimation > regulatory phosphorylation
